MapMan bin: RNA processing > organelle machinery > ribonuclease activities > exoribonuclease (RNase R)
Species: Allium sativum
Database: MapMan bin assignment (PLAZA 5.0)
Identifier: 16.11.1.2
Parent bin: RNA processing > organelle machinery > ribonuclease activities

Genes assigned to this bin (2):
- Asa3G04569
- Asa3G04568
